Organism: Leptodesmis sichuanensis A121, genome GCF_021379005.1 (Cyanobacteriota); 6 of 9 orthologous groups of one pathway present.

- FolE, GTP cyclohydrolase I (COG0302; EC 3.5.4.16): KIK02_RS13480 (WP_233743132.1, 235 aa)
- PhoA, Alkaline phosphatase (COG1785; EC 3.1.3.1): KIK02_RS14820 (WP_233743373.1, 786 aa)
- FolB, Dihydroneopterin aldolase (COG1539; EC 4.1.2.25): KIK02_RS17855 (WP_233743923.1, 125 aa)
- FolK, 7,8-dihydro-6-hydroxymethylpterin-pyrophosphokinase (COG0801; EC 2.7.6.3): KIK02_RS21875 (WP_233744624.1, 169 aa)
- FolP, Dihydropteroate synthase (COG0294; EC 2.5.1.15): KIK02_RS03655 (WP_233746779.1, 127 aa), KIK02_RS17845 (WP_233743921.1, 285 aa)
- FolC, Folylpolyglutamate synthase/Dihydrofolate synthase (COG0285; EC 6.3.2.12;EC 6.3.2.17): KIK02_RS10780 (WP_233748571.1, 453 aa)
Not found in this genome: FolE2 (COG1469), NIF3 (COG0327), FolA (COG0262)

Pathway or system: Folate biosynthesis.
